A KEGG organism pathway
Organism: Alistipes communis (Prokaryotes > Bacteria > Bacteroidota > Alistipes)
Derived from the reference map by orthology, which does not show that the pathway is active here.

Reaction sequence 1 (genes listed for only part of it):
1) L-Aspartate => 4-Phospho-L-aspartate. ATP + L-Aspartate <=> ADP + 4-Phospho-L-aspartate (R00480, EC 2.7.2.4). Catalysed by aspartate kinase: lysC (A5CBH24_16320); bifunctional aspartokinase / homoserine dehydrogenase 1: thrA (A5CBH24_18120).
2) 4-Phospho-L-aspartate => L-Aspartate 4-semialdehyde. L-Aspartate 4-semialdehyde + Orthophosphate + NADP+ <=> 4-Phospho-L-aspartate + NADPH + H+ (R02291, EC 1.2.1.11). Catalysed by aspartate-semialdehyde dehydrogenase: asd (A5CBH24_16440).
3) L-Aspartate 4-semialdehyde <=> L-Homoserine. L-Homoserine + NAD+ <=> L-Aspartate 4-semialdehyde + NADH + H+ (R01773, EC 1.1.1.3). Catalysed by bifunctional aspartokinase / homoserine dehydrogenase 1: thrA. Alternatively: L-Homoserine + NADP+ <=> L-Aspartate 4-semialdehyde + NADPH + H+ (R01775, EC 1.1.1.3). Catalysed by bifunctional aspartokinase / homoserine dehydrogenase 1: thrA.
4) L-Homoserine <=> O-Succinyl-L-homoserine. Reaction R01777. No gene is listed for this step.
5) O-Succinyl-L-homoserine => L-Cystathionine. Reaction R03260. No gene is listed for this step.
6) From the product of step 3: L-Homoserine => O-Phospho-L-homoserine. Reaction R01771. No gene is listed for this step.
7) O-Phospho-L-homoserine => L-Cystathionine. Reaction R13363. No gene is listed for this step.
8) L-Cystathionine => L-Homocysteine. L-Cystathionine + H2O <=> L-Homocysteine + Ammonia + Pyruvate (R01286, EC 4.4.1.13). Catalysed by cysteine-S-conjugate beta-lyase: A5CBH24_03060.
9) L-Homocysteine => L-Methionine. 5-Methyltetrahydrofolate + L-Homocysteine <=> Tetrahydrofolate + L-Methionine (R00946, EC 2.1.1.13). Catalysed by 5-methyltetrahydrofolate--homocysteine methyltransferase: metH (A5CBH24_05470).

Reaction sequence 2 (genes listed for only part of it):
1) L-Methionine => S-Adenosyl-L-methionine. Orthophosphate + Diphosphate + S-Adenosyl-L-methionine <=> ATP + L-Methionine + H2O (R00177, EC 2.5.1.6). Catalysed by S-adenosylmethionine synthetase: metK (A5CBH24_23890).
2) S-Adenosyl-L-methionine => S-Adenosyl-L-homocysteine. Reaction R04858. No gene is listed for this step.
3) S-Adenosyl-L-homocysteine => L-Homocysteine. S-Adenosyl-L-homocysteine + H2O <=> Adenosine + L-Homocysteine (R00192, EC 3.13.2.1). Catalysed by adenosylhomocysteinase: ahcY (A5CBH24_01470).
4) L-Serine + L-Homocysteine => L-Cystathionine. Reaction R01290. No gene is listed for this step.

Further reactions:
* 5'-Methylthioadenosine => 5'-S-Methyl-5'-thioinosine. 5'-Methylthioadenosine + H2O <=> 5'-S-Methyl-5'-thioinosine + Ammonia (R09660, EC 3.5.4.31). Catalysed by 5-methylthioadenosine/S-adenosylhomocysteine deaminase: mtaD (A5CBH24_01700).
* L-Aspartate 4-semialdehyde => L-Homocysteine. Hydrogen sulfide + L-Aspartate 4-semialdehyde + 2 Reduced ferredoxin + 2 H+ <=> L-Homocysteine + H2O + 2 Oxidized ferredoxin (R12505, EC 2.8.1.16). Catalysed by L-aspartate semialdehyde sulfurtransferase: A5CBH24_17170; L-aspartate semialdehyde sulfurtransferase ferredoxin: A5CBH24_17180.
* S-Inosyl-L-homocysteine => S-Adenosyl-L-homocysteine. S-Adenosyl-L-homocysteine + H2O <=> S-Inosyl-L-homocysteine + Ammonia (R00193, EC 3.5.4.28). Catalysed by 5-methylthioadenosine/S-adenosylhomocysteine deaminase: mtaD.
* 2-Oxobutanoate <=> (S)-2-Aminobutanoate. (S)-2-Aminobutanoate + 2-Oxoglutarate <=> 2-Oxobutanoate + L-Glutamate (R10991, EC 2.6.1.42). Catalysed by branched-chain amino acid aminotransferase: A5CBH24_11140.
* L-Cysteine <=> Pyruvate. L-Cysteine + H2O <=> Hydrogen sulfide + Pyruvate + Ammonia (R00782, EC 4.4.1.13). Catalysed by cysteine-S-conjugate beta-lyase: A5CBH24_03060.
* 3-Sulfino-L-alanine => 3-Sulfinylpyruvate. 3-Sulfino-L-alanine + 2-Oxoglutarate <=> 3-Sulfinylpyruvate + L-Glutamate (R02619, EC 2.6.1.1). Catalysed by aspartate aminotransferase: A5CBH24_14670.
* L-Cysteine <=> Mercaptopyruvate. L-Cysteine + 2-Oxoglutarate <=> Mercaptopyruvate + Glutamate (R00896, EC 2.6.1.1). Catalysed by aspartate aminotransferase: A5CBH24_14670.
* L-Cysteate <=> 3-Sulfopyruvate. L-Cysteate + 2-Oxoglutarate <=> 3-Sulfopyruvate + L-Glutamate (R02433, EC 2.6.1.1). Catalysed by aspartate aminotransferase: A5CBH24_14670.
* L-Cystine => Thiocysteine. L-Cystine + H2O <=> Pyruvate + Ammonia + Thiocysteine (R02408, EC 4.4.1.13). Catalysed by cysteine-S-conjugate beta-lyase: A5CBH24_03060.
* L-Serine => Dehydroalanine. L-Serine <=> Dehydroalanine + H2O (R00590, EC 4.3.1.17). Catalysed by L-serine dehydratase: A5CBH24_07210.
* O-Phospho-L-serine <=> 3-Phosphonooxypyruvate. O-Phospho-L-serine + 2-Oxoglutarate <=> 3-Phosphonooxypyruvate + L-Glutamate (R04173, EC 2.6.1.52). Catalysed by phosphoserine aminotransferase: serC (A5CBH24_24500).
* 3-Phosphonooxypyruvate <=> 3-Phospho-D-glycerate. 3-Phospho-D-glycerate + NAD+ <=> 3-Phosphonooxypyruvate + NADH + H+ (R01513, EC 1.1.1.95). Catalysed by D-3-phosphoglycerate dehydrogenase / 2-oxoglutarate reductase: A5CBH24_24490.
* O-Acetyl-L-serine => S-Sulfo-L-cysteine. O-Acetyl-L-serine + Thiosulfate <=> S-Sulfo-L-cysteine + Acetate (R03132, EC 2.5.1.144). Catalysed by S-sulfo-L-cysteine synthase (O-acetyl-L-serine-dependent): cysM (A5CBH24_06840).
* (2R)-3-Sulfolactate <=> 3-Sulfopyruvate. (2R)-3-Sulfolactate + NAD+ <=> 3-Sulfopyruvate + NADH + H+ (R07136, EC 1.1.1.37). Catalysed by malate dehydrogenase: A5CBH24_13170.

Name of this pathway: Cysteine and methionine metabolism - Alistipes communis
KEGG pathway acou00270
Class: Metabolism > Amino acid metabolism
